Organism: Ornithinimicrobium cerasi. Proteins placed by automatic annotation (unreviewed entries).

Sub-pathway: AMP from ADP
Step 1 of 1: adenylate kinase (EC 2.7.4.3). Genes: adk (SAMN05421879_10612, A0A285VPA5)
  AMP + ATP = 2 ADP [RHEA:12973]

Sub-pathway: AMP from adenine
Step 1 of 1: adenine phosphoribosyltransferase (EC 2.4.2.7). Genes: apt (SAMN05421879_10342, A0A285VJV9)
  AMP + diphosphate = 5-phospho-alpha-D-ribose 1-diphosphate + adenine [RHEA:16609]

Pathway: AMP biosynthesis via salvage pathway (purine metabolism) in Ornithinimicrobium cerasi.
